S-methylmethionine cycle

Organism: Triticum spelta subsp. spelta
Source: Plant Reactome R-TSP-1119349; GO: S-methylmethionine cycle (GO:0033528)

Inferred computationally, by protein orthology, from the curated rice pathway; names of forms and residue numbers follow that pathway's proteins.

Part of: Amino acid metabolism

Steps in order:

(1) S-methyl-L-methionine+L-homocysteine->L-methionine
Inputs: LHCYS + SMM
Outputs: L-Met
Takes place in: cytosol
Catalysed by: homocysteine S-methyltransferase, S-adenosylmethionine-homocysteine S-methyltransferase activity (EC 2.1.1.10)
Where:
  LHCYS = L-homocysteine
  SMM = S-methyl-L-methionine zwitterion
  L-Met = L-methionine zwitterion
  homocysteine S-methyltransferase = any of Homologues of homocysteine S-methyltransferase protein (LOC_OS03G12110.1), Homologues of homocysteine S-methyltransferase protein (LOC_OS12G41390.1)
  Homologues of homocysteine S-methyltransferase protein (LOC_OS03G12110.1) = any of TraesTSP4B01G259000, TraesTSP4A01G065000, TraesTSP4D01G257000
  Homologues of homocysteine S-methyltransferase protein (LOC_OS12G41390.1) = any of TraesTSP5A01G058100, TraesTSP5D01G072400, TraesTSP5B01G070000
Follows, from another pathway: cystathionine beta-lyase (in Methionine biosynthesis II)
Followed by: step 2

(2) Methionine S-methyltransferase
Inputs: L-Met + AdoMet
Outputs: AdoHcy + SMM
Takes place in: cytosol
Catalysed by: Homologues of methionine S-methyltransferase (LOC_OS05G01470.1), methionine S-methyltransferase activity (EC 2.1.1.12)
Where:
  AdoMet = S-adenosyl-L-methionine zwitterion
  AdoHcy = S-adenosyl-L-homocysteine zwitterion
  Homologues of methionine S-methyltransferase (LOC_OS05G01470.1) = any of TraesTSP1B01G017300, TraesTSP1A01G019200, TraesTSP1D01G015400, TraesTSP4D01G080200, TraesTSP7A01G046600, TraesTSP4A01G476400, TraesTSP4A01G247000, TraesTSP5A01G458800
Followed by: step 1

Genes (14): TraesTSP1A01G019200, TraesTSP1B01G017300, TraesTSP1D01G015400, TraesTSP4A01G065000, TraesTSP4A01G247000, TraesTSP4A01G476400, TraesTSP4B01G259000, TraesTSP4D01G080200, TraesTSP4D01G257000, TraesTSP5A01G058100, TraesTSP5A01G458800, TraesTSP5B01G070000, TraesTSP5D01G072400, TraesTSP7A01G046600